Glyoxylate and dicarboxylate metabolism - Staphylococcus casei
KEGG pathway scaq00630
Organism: Staphylococcus casei (Prokaryotes > Bacteria > Bacilli > Staphylococcus)
Derived from the reference map by orthology, which does not show that the pathway is active here.
Class: Metabolism > Carbohydrate metabolism

## Glyoxylate cycle (module M00012, partly present)
Step 1: Acetyl-CoA + Oxaloacetate <=> Citrate. Citrate + CoA <=> Acetyl-CoA + H2O + Oxaloacetate (R00351, EC 2.3.3.1). Catalysed by citrate synthase: QMO72_06085.
Step 2: Citrate <=> cis-Aconitate. Citrate <=> cis-Aconitate + H2O (R01325, EC 4.2.1.3). Catalysed by aconitate hydratase: acnA (QMO72_07900).
Step 3: cis-Aconitate <=> Isocitrate. Isocitrate <=> cis-Aconitate + H2O (R01900, EC 4.2.1.3). Catalysed by aconitate hydratase: acnA.
Step 4: Isocitrate => Glyoxylate. Reaction R00479. No gene is listed for this step.
Step 5: Acetyl-CoA + Glyoxylate => (S)-Malate. Reaction R00472 or R00473 then R10612. No gene is listed for this step.
Step 6: (S)-Malate <=> Oxaloacetate. (S)-Malate + NAD+ <=> Oxaloacetate + NADH + H+ (R00342, EC 1.1.1.37). Catalysed by malate dehydrogenase: mdh (QMO72_10850).

## Further reactions
* Acetyl-CoA => Acetoacetyl-CoA. 2 Acetyl-CoA <=> CoA + Acetoacetyl-CoA (R00238, EC 2.3.1.9). Catalysed by acetyl-CoA C-acetyltransferase: QMO72_01905, QMO72_11430.
* 2-Phosphoglycolate => Glycolate. 2-Phosphoglycolate + H2O <=> Glycolate + Orthophosphate (R01334, EC 3.1.3.18). Catalysed by phosphoglycolate phosphatase: QMO72_11510.
* Hydrogen peroxide => Oxygen. 2 Hydrogen peroxide <=> Oxygen + 2 H2O (R00009, EC 1.11.1.6). Catalysed by catalase: QMO72_07980, QMO72_12450.
* Glycine => L-Serine. 5,10-Methylenetetrahydrofolate + Glycine + H2O <=> Tetrahydrofolate + L-Serine (R00945, EC 2.1.2.1). Catalysed by glycine hydroxymethyltransferase: glyA (QMO72_04085).
* Hydroxypyruvate => D-Glycerate. D-Glycerate + NAD+ <=> Hydroxypyruvate + NADH + H+ (R01388, EC 1.1.1.26). Catalysed by glyoxylate reductase: QMO72_09910.
* Glycine => Ammonia. Glycine + Tetrahydrofolate + NAD+ <=> 5,10-Methylenetetrahydrofolate + Ammonia + CO2 + NADH + H+ (R01221, EC 1.4.1.27). Catalysed by glycine cleavage system P protein (glycine dehydrogenase) subunit 1: gcvPA (QMO72_06890); glycine cleavage system P protein (glycine dehydrogenase) subunit 2: gcvPB (QMO72_06895); dihydrolipoyl dehydrogenase: lpdA (QMO72_06980), lpdA (QMO72_09145); glycine cleavage system T protein (aminomethyltransferase): gcvT (QMO72_06885); glycine cleavage system H protein: gcvH (QMO72_10085).
* Formate <=> CO2. Formate + NAD+ <=> H+ + CO2 + NADH (R00519, EC 1.17.1.9). Catalysed by formate dehydrogenase: QMO72_00495; formate dehydrogenase major subunit: fdhF (QMO72_03210).
* Glycolaldehyde <=> Glycolate. Glycolaldehyde + NAD+ + H2O <=> Glycolate + NADH + H+ (R01333, EC 1.2.1.21). Catalysed by lactaldehyde dehydrogenase / glycolaldehyde dehydrogenase: aldA (QMO72_02170).
* Glycolate <=> Glyoxylate. Glycolate + NAD+ <=> Glyoxylate + NADH + H+ (R00717, EC 1.1.1.26). Catalysed by glyoxylate reductase: QMO72_09910.
* L-Glutamate => L-Glutamine. ATP + L-Glutamate + Ammonia <=> ADP + Orthophosphate + L-Glutamine (R00253, EC 6.3.1.2). Catalysed by glutamine synthetase: QMO72_00715, glnA (QMO72_08060).
* D-Glycerate => 2-Phospho-D-glycerate. D-Glycerate + ATP <=> 2-Phospho-D-glycerate + ADP (R08572, EC 2.7.1.165). Catalysed by glycerate 2-kinase: QMO72_01225, QMO72_10595.
* Acetate => Acetyl-CoA. ATP + Acetate + CoA <=> AMP + Diphosphate + Acetyl-CoA (R00235, EC 6.2.1.1). Catalysed by acetyl-CoA synthetase: acsA (QMO72_05880), QMO72_12650.
* 4-Hydroxy-2-oxoglutarate <=> Pyruvate + Glyoxylate (R00470, EC 4.1.3.42). Catalysed by 2-dehydro-3-deoxyphosphogluconate aldolase / (4S)-4-hydroxy-2-oxoglutarate aldolase: eda (QMO72_11590), eda (QMO72_13350).
* N-Formylderivatives => Formate. 10-Formyltetrahydrofolate + H2O <=> Formate + Tetrahydrofolate (R00944, EC 3.5.1.10). Catalysed by formyltetrahydrofolate deformylase: purU (QMO72_05165).

## Compounds on the reference map, across all species
Oxygen; CO2; Ammonia; Pyruvate; Acetyl-CoA; L-Glutamate; 2-Oxoglutarate; Hydrogen peroxide; Acetate; Oxaloacetate; Glycine; Succinate; Glyoxylate; Formate; L-Glutamine; L-Serine; Succinyl-CoA; Propanoyl-CoA; Glycerone phosphate; Butanoyl-CoA; (S)-Malate; Citrate; Glycolate; Hydroxypyruvate; 3-Phospho-D-glycerate; Oxalate; D-Glycerate; Glycolaldehyde; Isocitrate; Oxalyl-CoA; Acetoacetyl-CoA; cis-Aconitate; meso-Tartaric acid; 2-Phospho-D-glycerate; (S)-Methylmalonyl-CoA; Formyl-CoA; Crotonoyl-CoA; Pentanoyl-CoA; (R,R)-Tartaric acid; Dihydroxyfumarate; 2-Phosphoglycolate; 4-Hydroxy-2-oxoglutarate; 2-Hydroxy-3-oxopropanoate; D-Ribulose 1,5-bisphosphate; (R)-Methylmalonyl-CoA; Ethylene glycol; Mesaconate; 3-Ethylmalate; 3-Oxalomalate; 3-Propylmalate; Formyl phosphate; 2-Hydroxy-3-oxoadipate; 2-Hydroxy-3-oxosuccinate; trans-2,3-Epoxysuccinate; (R)-3-Hydroxybutanoyl-CoA; L-threo-3-Methylaspartate; L-Malyl-CoA; L-erythro-3-Methylmalyl-CoA; 2-Methylfumaryl-CoA; N-Formylderivatives; (2S)-Ethylmalonyl-CoA; (2S)-Methylsuccinyl-CoA; (2R)-Ethylmalonyl-CoA; D-Ribulose 1-phosphate

## Modules complete in this genome
* Glycine cleavage system (M00621)

## Related pathways
* Glycolysis / Gluconeogenesis; Citrate cycle (TCA cycle); Pentose phosphate pathway; Ascorbate and aldarate metabolism; Fatty acid degradation; Purine metabolism; Alanine, aspartate and glutamate metabolism; Glycine, serine and threonine metabolism; Pyruvate metabolism; Carbon fixation by Calvin cycle; Vitamin B6 metabolism; Nitrogen metabolism
